Central Metabolism in Nocardia terpenica IFM 0406
Subsystem of EMBL GEMs Nocardia terpenica IFM 0406, a genome-scale metabolic model of Nocardia terpenica IFM 0406. It holds 3 reactions and 4 genes.
The model file names no subsystems; reactions are grouped by the subsystem or pathway that their identifiers have in BiGG, VMH, KEGG or MetaCyc, so a group may be only a fragment of its pathway.

reaction | equation | compartment | EC | gene rule | PMID
Gamma-hydroxybutyrate dehydrogenase (NADPH) | H+ + NADPH + Succinic semialdehyde ⇌ Gamma-hydroxybutyrate + NADP+ | cytosol | 1.1.1.-, 1.1.1. | WP_067588867.1 | -
Inositol 2-dehydrogenase | Myo-Inositol + NAD+ → H+ + NADH + 2-Inosose | cytosol | 1.1.1.18 | WP_067578498.1 or WP_067581166.1 | -
Pyruvate,phosphate dikinase. | ATP + Phosphate + Pyruvate → AMP + H+ + Phosphoenolpyruvate + Diphosphate | cytosol | 2.7.9.1 | WP_067581145.1 | -

Genes: WP_067588867.1, WP_067578498.1, WP_067581166.1, WP_067581145.1